Secondary metabolism > phenolics > flavonoid biosynthesis
Lotus japonicus, MapMan bin assignment (MapMan store resource 543)

Identifier: 9.2.2
Parent bin: Secondary metabolism > phenolics
Child terms with annotated genes: Secondary metabolism > phenolics > flavonoid biosynthesis > polyketide/acetate pathway (5); Secondary metabolism > phenolics > flavonoid biosynthesis > anthocyanidins (8); Secondary metabolism > phenolics > flavonoid biosynthesis > chalcones (17); Secondary metabolism > phenolics > flavonoid biosynthesis > flavanones (6); Secondary metabolism > phenolics > flavonoid biosynthesis > flavones (1); Secondary metabolism > phenolics > flavonoid biosynthesis > dihydroflavonols (6); Secondary metabolism > phenolics > flavonoid biosynthesis > flavonols (4); Secondary metabolism > phenolics > flavonoid biosynthesis > flavonol glycosides (8); Secondary metabolism > phenolics > flavonoid biosynthesis > aurones (2); Secondary metabolism > phenolics > flavonoid biosynthesis > isoflavonoids (18)

Secondary metabolism > phenolics > flavonoid biosynthesis > polyketide/acetate pathway (5):
lotjagi1g1v0246300 lotjagi1g1v0250700 lotjagi3g1v0232400 lotjagi6g1v0014400 lotjagi6g1v0174500

Secondary metabolism > phenolics > flavonoid biosynthesis > anthocyanidins (8):
lotjagi2g1v0429400, lotjagi4g1v0045700, lotjagi5g1v0013400, lotjagi5g1v0013700, lotjagi2g1v0281700, lotjagi5g1v0268000, lotjagi5g1v0013500, lotjagi5g1v0013800

Secondary metabolism > phenolics > flavonoid biosynthesis > chalcones (17):
- lotjagi1g1v0131500
- lotjagi1g1v0268400
- lotjagi1g1v0470600
- lotjagi1g1v0470800
- lotjagi1g1v0635000
- lotjagi2g1v0122800
- lotjagi2g1v0322200
- lotjagi2g1v0446700
- lotjagi2g1v0446800
- lotjagi2g1v0447000
- lotjagi2g1v0449300
- lotjagi2g1v0449400
- lotjagi2g1v0450100
- lotjagi2g1v0451900
- lotjagi3g1v0078700
- lotjagi4g1v0154900
- lotjagi5g1v0136900_lc

Secondary metabolism > phenolics > flavonoid biosynthesis > flavanones (6):
- lotjagi5g1v0359200
- lotjagi1g1v0307100
- lotjagi5g1v0359260
- lotjagi5g1v0359300
- lotjagi5g1v0359230
- lotjagi5g1v0359350

Secondary metabolism > phenolics > flavonoid biosynthesis > flavones (1):
lotjagi1g1v0299700

Secondary metabolism > phenolics > flavonoid biosynthesis > dihydroflavonols (6):
- lotjagi4g1v0127900
- lotjagi4g1v0253900
- lotjagi4g1v0331000
- lotjagi4g1v0254000
- lotjagi6g1v0187300
- lotjagi3g1v0300200

Secondary metabolism > phenolics > flavonoid biosynthesis > flavonols (4):
lotjagi1g1v0154100 lotjagi1g1v0256000 lotjagi1g1v0256200 lotjagi1g1v0327900

Secondary metabolism > phenolics > flavonoid biosynthesis > flavonol glycosides (8):
- lotjagi4g1v0077500
- lotjagi4g1v0077300
- lotjagi4g1v0077400
- lotjagi2g1v0290000_lc
- lotjagi3g1v0098300
- lotjagi4g1v0298000
- lotjagi4g1v0047500
- lotjagi6g1v0348600

Secondary metabolism > phenolics > flavonoid biosynthesis > aurones (2):
lotjagi6g1v0335400, lotjagi6g1v0335300

Secondary metabolism > phenolics > flavonoid biosynthesis > isoflavonoids (18):
- lotjagi4g1v0019000
- lotjagi5g1v0144700
- lotjagi5g1v0316500
- lotjagi2g1v0388100
- lotjagi5g1v0144600
- lotjagi5g1v0144400
- lotjagi5g1v0316400
- lotjagi1g1v0018600
- lotjagi6g1v0245700
- lotjagi5g1v0196200
- lotjagi5g1v0316300
- lotjagi6g1v0245800
- lotjagi1g1v0723800
- lotjagi5g1v0144500
- lotjagi1g1v0513400
- lotjagi3g1v0337500
- lotjagi5g1v0144000
- lotjagi2g1v0405500
